# Pentose and glucuronate interconversions - Scyliorhinus canicula (smaller spotted catshark)
KEGG pathway scau00040
Organism: Scyliorhinus canicula (smaller spotted catshark) (Eukaryotes > Animals > other Vertebrates > Cartilaginous fishes)
Genes are placed on KEGG's reference pathway by orthology. The organism may not use every step.
Class: Metabolism > Carbohydrate metabolism

Glucuronate pathway (uronate pathway) (module M00014, complete in this genome)
1. UDP-glucose <=> UDP-glucuronate. UDP-glucose + H2O + 2 NAD+ <=> UDP-glucuronate + 2 NADH + 2 H+ (R00286, EC 1.1.1.22). Catalysed by UDPglucose 6-dehydrogenase: ugdh (119962976), 119965464.
2. UDP-glucuronate <=> beta-D-Glucuronoside. UDP-glucuronate + ROH <=> UDP + beta-D-Glucuronoside (R01383, EC 2.4.1.17). Catalysed by glucuronosyltransferase: 119955911, 119959365, 119975061, 119975065, 119975094.
3. beta-D-Glucuronoside => D-Glucuronate. H2O + beta-D-Glucuronoside <=> D-Glucuronate + Alcohol (R01478, EC 3.2.1.31). Catalysed by beta-glucuronidase: gusb (119974829); klotho: kl (119977522).
4. D-Glucuronate <=> L-Gulonate. L-Gulonate + NADP+ <=> D-Glucuronate + NADPH + H+ (R01481, EC 1.1.1.2). Catalysed by alcohol dehydrogenase (NADP+): akr1a1a (119962761), akr1a1b (119964539).
5. L-Gulonate <=> 3-Dehydro-L-gulonate. L-Gulonate + NAD+ <=> 3-Dehydro-L-gulonate + NADH + H+ (R02640, EC 1.1.1.45). Catalysed by L-gulonate 3-dehydrogenase: cryl1 (119977382).
6. 3-Dehydro-L-gulonate <=> L-Xylulose. Reaction R01905. No gene is listed for this step.
7. L-Xylulose <=> Xylitol. Reaction R01904. No gene is listed for this step.
8. Xylitol <=> D-Xylulose. Reaction R01896. No gene is listed for this step.
9. D-Xylulose <=> D-Xylulose 5-phosphate. ATP + D-Xylulose <=> ADP + D-Xylulose 5-phosphate (R01639, EC 2.7.1.17). Catalysed by xylulokinase: xylb (119966572).

Further reactions
  D-Glucose 1-phosphate => UDP-glucose. UTP + D-Glucose 1-phosphate <=> Diphosphate + UDP-glucose (R00289, EC 2.7.7.9). Catalysed by UTP--glucose-1-phosphate uridylyltransferase: ugp2b (119971743).
  D-Glucuronate <=> D-Glucuronate 1-phosphate. ATP + D-Glucuronate <=> ADP + D-Glucuronate 1-phosphate (R01476, EC 2.7.1.43). Catalysed by glucuronokinase: gkup (119953961).
  D-Xylose => D-Xylonolactone. D-Xylose + NADP+ <=> D-Xylonolactone + NADPH + H+ (R01430, EC 1.1.1.179). Catalysed by dihydrodiol dehydrogenase / D-xylose 1-dehydrogenase (NADP): 119956645.
  D-Ribulose 5-phosphate <=> D-Xylulose 5-phosphate (R01529, EC 5.1.3.1). Catalysed by ribulose-phosphate 3-epimerase: rpe (119958167).
  D-Ribulose <=> D-Ribulose 5-phosphate. ATP + D-Ribulose <=> ADP + D-Ribulose 5-phosphate (R01526, EC 2.7.1.47). Catalysed by D-ribulokinase: fggy (119964623).

Modules complete in this genome
  Ascorbate biosynthesis, animals, glucose-1P => ascorbate (M00129)
  Glucuronate pathway (uronate pathway) (M00014)
